Pathway: Aminobenzoate degradation - Neptunomonas concharum
KEGG pathway ncu00627
Organism: Neptunomonas concharum (Prokaryotes > Bacteria > other Gammaproteobacteria > Neptunomonas)
Derived from the reference map by orthology, which does not show that the pathway is active here.
Class: Metabolism > Xenobiotics biodegradation and metabolism

Reactions:
- Benzoyl phosphate => Benzoate. Benzoyl phosphate + H2O <=> Benzoate + Orthophosphate (R01421, EC 3.6.1.7). Catalysed by acylphosphatase: F0U83_07675.
- Phenol => 4-Hydroxybenzoate. 4-Hydroxybenzoate <=> Phenol + CO2 (R01238, EC 4.1.1.61). Catalysed by flavin prenyltransferase: F0U83_13020.
- Crotonoyl-CoA => (S)-3-Hydroxybutanoyl-CoA. (S)-3-Hydroxybutanoyl-CoA <=> Crotonoyl-CoA + H2O (R03026, EC 4.2.1.17). Catalysed by enoyl-CoA hydratase: F0U83_08815.
